# Dual specificity mitogen-activated protein kinase kinase 7 (Dual specificity mitogen-activated protein kinase kinase 6, MAP2K6, UniProt Q5E9X2)

Organism: Bos taurus
Cofactors: Magnesium
EC: 2.7.12.2

## Function
Dual specificity protein kinase which acts as an essential component of the MAP kinase signal transduction pathway. With MAP3K3/MKK3, catalyzes the concomitant phosphorylation of a threonine and a tyrosine residue in the MAP kinases p38 MAPK11, MAPK12, MAPK13 and MAPK14 and plays an important role in the regulation of cellular responses to cytokines and all kinds of stresses. Especially, MAP2K3/MKK3 and MAP2K6/MKK6 are both essential for the activation of MAPK11 and MAPK13 induced by environmental stress, whereas MAP2K6/MKK6 is the major MAPK11 activator in response to TNF. MAP2K6/MKK6 also phosphorylates and activates PAK6. The p38 MAP kinase signal transduction pathway leads to direct activation of transcription factors. Nuclear targets of p38 MAP kinase include the transcription factors ATF2 and ELK1. Within the p38 MAPK signal transduction pathway, MAP3K6/MKK6 mediates phosphorylation of STAT4 through MAPK14 activation, and is therefore required for STAT4 activation and STAT4-regulated gene expression in response to IL-12 stimulation. The pathway is also crucial for IL-6-induced SOCS3 expression and down-regulation of IL-6-mediated gene induction; and for IFNG-dependent gene transcription. Has a role in osteoclast differentiation through NF-kappa-B transactivation by TNFSF11, and in endochondral ossification and since SOX9 is another likely downstream target of the p38 MAPK pathway. MAP2K6/MKK6 mediates apoptotic cell death in thymocytes. Acts also as a regulator for melanocytes dendricity, through the modulation of Rho family GTPases (By similarity).

## Reactions catalysed
Mitogen-activated protein kinase 8 => Mitogen-activated protein kinase 8 + Phosphate

## Reactions it takes part in
Dual specificity mitogen-activated protein kinase kinase 7 => Dual specificity mitogen-activated protein kinase kinase 7 + Phosphate; catalysed by Mitogen-activated protein kinase kinase kinase 1
Ras-related C3 botulinum toxin substrate 1 => Dual specificity mitogen-activated protein kinase kinase 4 + Dual specificity mitogen-activated protein kinase kinase 7 + Dual specificity mitogen-activated protein kinase kinase 3 + Dual specificity mitogen-activated protein kinase kinase 6
Dual specificity mitogen-activated protein kinase kinase 4 + Dual specificity mitogen-activated protein kinase kinase 7 => Mitogen-activated protein kinase 8

## Regulation
Mitogen-activated protein kinase kinase kinase 1 activates (+) [Phosphate:Dual specificity mitogen-activated protein kinase kinase 7]
[Phosphate:Dual specificity mitogen-activated protein kinase kinase 7] activates (+) [Phosphate:Mitogen-activated protein kinase 8]